Target: Zfp36l2
Organism: Mus musculus (translated from human by orthology)
Evidence: text mining, prediction, high-throughput screens or automatic expansion of pathway diagrams; not curated as such by hand
Identifier: P23949
Protein name: mRNA decay activator protein ZFP36L2

Text-mined or predicted regulation:
1. Transcription factors without a cited paper, each regulates transcription of Zfp36l2: Adnp, Atf2, Atf7, Bcl11a, Bcl6, Bhlhe22, Bhlhe40, Cdx2, Creb1, Creb3, Crem, E2f5, E2f6, E2f7, Elf1, Etv4, Fli1, Fosl1, Fosl2, Foxk2, Foxp2, Gabpa, Gata6, Gm28047, Irf1, Irf9, Kdm5b, Klf1, Klf4, Klf5, Klf9, Lyl1, Max, Maz, Mxi1, Myb, Mycn, Mynn, Nanog, Ncoa1, Nfe2, Nfe2l2, Nr1h2, Nr2f2, Nrf1, Pax5, Pou5f1, Prox1, Runx1, Rxra, Smad1, Smad4, Sox6, Sp1, Sp4, Tal1, Tbp, Tbx21, Tcf12, Tcf3, Tcf4, Tfap4, Usf1, Usf2, Yy1, Zbtb7a, Zeb1, Zfp384, Zfp644, Zhx1, Zkscan1, Znf24, Znf318, Znf740 [ReMap, DoRothEA confidence D]; Cebpa, Vdr [PAZAR, ReMap, DoRothEA confidence B]; Cebpd, Junb, Klf6, Rela, Smad3, Twist1 [ARACNe-GTEx, ReMap, DoRothEA confidence C]; Ctcf, E2f4, Egr1, Mitf, Stat1, Znf263 [PAZAR, DoRothEA confidence D]; E2f1, Hnf4g, Jund [ENCODE-proximal, ReMap, DoRothEA confidence D]; Ep300 [ENCODE-distal]; Ets1 [ARACNe-GTEx, PAZAR, ReMap, DoRothEA confidence B]; Foxa1, Rad21, Smc3 [ENCODE-proximal]; Foxa2 [HOCOMOCO, ReMap, DoRothEA confidence C]; Hnf4a [ENCODE-proximal, PAZAR, ReMap, DoRothEA confidence B]